Organism: Selaginella moellendorffii
Source: MapMan bin assignment (PLAZA 5.0)

NPR1-interactive transcription factor (1):
SMO117G0204

Regulatory protein (1):
SMO117G0244

Regulatory protein (2):
SMO356G0163 SMO337G0077

Pipecolic acid metabolism (1):
SMO115G0125

MapMan bin: External stimuli response > pathogen > defense mechanisms > systemic acquired resistance (SAR)
Identifier: 26.9.3.1
Parent bin: External stimuli response > pathogen > defense mechanisms
Child terms with annotated genes: External stimuli response > pathogen > defense mechanisms > systemic acquired resistance (SAR) > NPR1-interactive transcription factor (TGA) (1); External stimuli response > pathogen > defense mechanisms > systemic acquired resistance (SAR) > regulatory protein (SNI1) (1); External stimuli response > pathogen > defense mechanisms > systemic acquired resistance (SAR) > regulatory protein (CBP60/SARD) (2); External stimuli response > pathogen > defense mechanisms > systemic acquired resistance (SAR) > pipecolic acid metabolism (1)
